Serine biosynthesis in Thiothrix subterranea Ku-5

Genome GCF_016772315.1 (Gammaproteobacteria); 3 of 4 orthologous groups present.

- SerC, Phosphoserine aminotransferase (COG1932; EC 2.6.1.52): HMY34_RS16535 (WP_202716536.1, 360 aa)
  (1) O-phospho-L-serine + 2-oxoglutarate = 3-phosphooxypyruvate + L-glutamate. (2) 4-(phosphooxy)-L-threonine + 2-oxoglutarate = (R)-3-hydroxy-2-oxo-4-phosphooxybutanoate + L-glutamate
- SerB, Phosphoserine phosphatase (COG0560; EC 3.1.3.3): HMY34_RS06295 (WP_202718430.1, 217 aa)
  (1) O-phospho-L-serine + H2O = L-serine + phosphate. (2) O-phospho-D-serine + H2O = D-serine + phosphate
- GlyA, Glycine/serine hydroxymethyltransferase (COG0112; EC 2.1.2.1): HMY34_RS18730 (WP_202716930.1, 425 aa)
  (6R)-5,10-methylene-5,6,7,8-tetrahydrofolate + glycine + H2O = (6S)-5,6,7,8-tetrahydrofolate + L-serine
Not found in this genome: SerA (COG0111)
